# Protein biosynthesis > translation elongation > eEF1 aminoacyl-tRNA binding factor activity > aminoacyl-tRNA binding factor (eEF1A)

Organism: Oryza sativa Kitaake
Source: MapMan bin assignment (PLAZA 5.0)

Genes assigned to this bin (4):
- OsKitaake03g060000
- OsKitaake03g060100
- OsKitaake03g060400
- OsKitaake03g060500

Identifier: 17.5.1.1
Parent bin: Protein biosynthesis > translation elongation > eEF1 aminoacyl-tRNA binding factor activity
